# RNA biosynthesis > transcriptional regulation > transcription factor (ELF3)

Organism: Sequoiadendron giganteum
Source: MapMan bin assignment (PLAZA 5.0)

Genes assigned to this bin (5):
SEGI_02074, SEGI_21968, SEGI_29795, SEGI_20302, SEGI_35205

Identifier: 15.5.27
Parent bin: RNA biosynthesis > transcriptional regulation
